# Amino acid metabolism > degradation > lysine > D-2-hydroxyglutarate synthase

Organism: Lupinus albus
Source: MapMan bin assignment (PLAZA 5.0)

Genes assigned to this bin (1):
- Lalb_Chr17g0340391

Identifier: 4.2.4.3
Parent bin: Amino acid metabolism > degradation > lysine
